Aromatic Compound degradation in Azospirillum halopraeferens DSM 3675
Subsystem of EMBL GEMs Azospirillum halopraeferens DSM 3675, a genome-scale metabolic model of Azospirillum halopraeferens DSM 3675. It holds 6 reactions and 5 genes.
The model file names no subsystems; reactions are grouped by the subsystem or pathway that their identifiers have in BiGG, VMH, KEGG or MetaCyc, so a group may be only a fragment of its pathway.

1. Benzoate CoA ligase, EC 6.2.1.25
   ATP + CoA + 4 H+ + Benzoate → AMP + Diphosphate + Benzoyl-CoA  (cytosol)
   Genes: WP_035691106.1

2. Benzoylsuccinyl-CoA thiolase
   CoA + 4 H+ + O-Succinylbenzoyl-CoA ⇌ Succinyl-CoA + Benzoyl-CoA  (cytosol)

3. Succinyl:benzoate CoA transferase
   4 H+ + Succinyl-CoA + Benzoate ⇌ Succinate + Benzoyl-CoA  (cytosol)
   Genes: WP_029009510.1

4. Succinyl:4-hydroxybenzoate CoA transferase
   4-Hydroxybenzoate + Succinyl-CoA ⇌ Succinate + 4 hydroxybenoyl CoA  (cytosol)
   Genes: WP_029009510.1

5. 4-hydroxybenzoylCoA reducatse
   6 H+ + 4 hydroxybenoyl CoA + Ferredoxin (reduced form 4:2) → H2O + Benzoyl-CoA + Ferredoxin (oxidized form 4:2)  (cytosol)
   Genes: WP_029009862.1 and WP_051340402.1 and WP_084536706.1

6. 4-hydroxybenzoate--coenzyme A ligase, EC 6.2.1.27
   4-Hydroxybenzoate + ATP + CoA → AMP + Diphosphate + 4 hydroxybenoyl CoA  (cytosol)
   Genes: WP_035691106.1

Genes: WP_029009862.1, WP_051340402.1, WP_084536706.1, WP_035691106.1, WP_029009510.1